# Tryptophan metabolism - Natrinema zhouii
KEGG pathway nay00380
Organism: Natrinema zhouii (Prokaryotes > Archaea > Methanobacteriota > Natrinema)
Derived from the reference map by orthology, which does not show that the pathway is active here.
Class: Metabolism > Amino acid metabolism

[Reactions]
  L-Tryptophan => Indole. L-Tryptophan + H2O <=> Indole + Pyruvate + Ammonia (R00673, EC 4.1.99.1). Catalysed by tryptophanase: HYG81_10535.
  3-Hydroxyanthranilate => Cinnavalininate. 2 3-Hydroxyanthranilate + 4 Oxygen <=> Cinnavalininate + 2 Superoxide + 2 Hydrogen peroxide + 2 H+ (R02670, EC 1.11.1.21, 1.11.1.6). Catalysed by catalase: HYG81_14400; catalase-peroxidase: katG (HYG81_14930).
  Indole-3-acetaldehyde => Indole-3-acetate. Indole-3-acetaldehyde + NAD+ + H2O <=> Indole-3-acetate + NADH + H+ (R02678, EC 1.2.1.3). Catalysed by aldehyde dehydrogenase (NAD+): HYG81_06765, HYG81_11860, HYG81_12855, HYG81_16620, HYG81_22840, HYG81_24695.
  3-Indoleacetonitrile => Indole-3-acetate. 3-Indoleacetonitrile + 2 H2O <=> Indole-3-acetate + Ammonia (R03093, EC 3.5.5.1). Catalysed by nitrilase: HYG81_23755.
  3-Hydroxykynurenamine => 4,8-Dihydroxyquinoline. 3-Hydroxykynurenamine + Oxygen <=> 4,8-Dihydroxyquinoline + Ammonia + Hydrogen peroxide (R04907, EC 1.4.3.4). Catalysed by monoamine oxidase: HYG81_23865.
  2-Oxoadipate => Glutaryl-CoA. 2-Oxoadipate + CoA + NAD+ <=> Glutaryl-CoA + CO2 + NADH + H+ (R01933, EC 1.2.1.-). Catalysed by dihydrolipoyl dehydrogenase: lpdA (HYG81_09470).
  Glutaryl-CoA => Crotonoyl-CoA. Glutaryl-CoA + Electron-transferring flavoprotein <=> Crotonoyl-CoA + Reduced electron-transferring flavoprotein + CO2 (R02488, EC 1.3.8.6). Catalysed by glutaryl-CoA dehydrogenase: HYG81_11985, HYG81_21650.
  Acetoacetyl-CoA => Acetyl-CoA. 2 Acetyl-CoA <=> CoA + Acetoacetyl-CoA (R00238, EC 2.3.1.9). Catalysed by acetyl-CoA C-acetyltransferase: HYG81_06680, HYG81_14350, HYG81_16830, HYG81_22550, HYG81_22770, HYG81_22985, HYG81_23665, HYG81_24715.
  5-Hydroxykynurenamine => 4,6-Dihydroxyquinoline. 5-Hydroxykynurenamine + H2O + Oxygen <=> 4,6-Dihydroxyquinoline + Ammonia + Hydrogen peroxide + H2O (R04908, EC 1.4.3.4). Catalysed by monoamine oxidase: HYG81_23865.
  Serotonin => 5-Hydroxyindoleacetaldehyde. Serotonin + H2O + Oxygen <=> 5-Hydroxyindoleacetaldehyde + Ammonia + Hydrogen peroxide (R02908, EC 1.4.3.4). Catalysed by monoamine oxidase: HYG81_23865.
  5-Hydroxyindoleacetaldehyde => 5-Hydroxyindoleacetate. 5-Hydroxyindoleacetaldehyde + NAD+ + H2O <=> 5-Hydroxyindoleacetate + H+ + NADH (R04903, EC 1.2.1.3). Catalysed by aldehyde dehydrogenase (NAD+): HYG81_06765, HYG81_11860, HYG81_12855, HYG81_16620, HYG81_22840, HYG81_24695.
  Tryptamine => Indole-3-acetaldehyde. Tryptamine + H2O + Oxygen <=> Indole-3-acetaldehyde + Ammonia + Hydrogen peroxide (R02173, EC 1.4.3.4). Catalysed by monoamine oxidase: HYG81_23865.

[Compounds on the reference map, across all species]
Acetyl-CoA; L-Tryptophan; Anthranilate; 2-Oxoadipate; L-Kynurenine; Indolepyruvate; Acetoacetyl-CoA; Tryptamine; Indole; Glutaryl-CoA; 3-Hydroxyanthranilate; Indole-3-acetaldehyde; 5-Hydroxy-L-tryptophan; Serotonin; Crotonoyl-CoA; Indole-3-acetate; Indole-3-ethanol; N-Acetylserotonin; 7,8-Dihydroxykynurenate; (S)-3-Hydroxybutanoyl-CoA; 7,8-Dihydro-7,8-dihydroxykynurenate; 4-(2-Aminophenyl)-2,4-dioxobutanoate; Melatonin; 4-Hydroxy-2-quinolinecarboxylic acid; 2-Aminophenol; 2-Aminophenoxazin-3-one; N-Acetylisatin; 2-Aminomuconate; N-Acetylindoxyl; Xanthurenic acid; (Indol-3-yl)acetamide; L-Formylkynurenine; 2,3-Dihydroxyindole; Indole-3-acetaldehyde oxime; 3-Indoleacetonitrile; 3-Hydroxy-L-kynurenine; (Indol-3-yl)glycolaldehyde; gamma-Oxalocrotonate; 2-Formylaminobenzaldehyde; Quinolinate; 2-Aminomuconate semialdehyde; 2-Amino-3-carboxymuconate semialdehyde; 5-Hydroxyindoleacetaldehyde; 5-Hydroxyindoleacetate; 3-Hydroxykynurenamine; 4,8-Dihydroxyquinoline; 5-Hydroxykynurenamine; 4,6-Dihydroxyquinoline; Cinnavalininate; 5-(3'-Carboxy-3'-oxopropenyl)-4,6-dihydroxypicolinate; Formyl-N-acetyl-5-methoxykynurenamine; 6-Hydroxymelatonin; 3-Methylindolepyruvate; 4-(2-Amino-3-hydroxyphenyl)-2,4-dioxobutanoate; 5-Hydroxyindolepyruvate; Formyl-5-hydroxykynurenamine; 5-Hydroxy-N-formylkynurenine; 5-Hydroxykynurenine; 4-(2-Amino-5-hydroxyphenyl)-2,4-dioxobutanoate; Formylanthranilate; 5-(2'-Formylethyl)-4,6-dihydroxypicolinate; 5-(2'-Carboxyethyl)-4,6-dihydroxypicolinate; 5-(3'-Carboxy-3'-oxopropyl)-4,6-dihydroxypicolinate; Indoxyl; 5-Methoxytryptamine; 5-Methoxyindoleacetate; 6-Hydroxykynurenate; 8-Methoxykynurenate; 3-Methoxyanthranilate; 5-Hydroxyindoleacetylglycine; 3-Methyldioxyindole; 2-Formaminobenzoylacetate; Glucobrassicin; N-Methylserotonin; N-Methyltryptamine; Skatole; Picolinic acid; Indolylmethylthiohydroximate; Indolylmethyl-desulfoglucosinolate; S-(Indolylmethylthiohydroximoyl)-L-cysteine; N-Hydroxyl-tryptamine; (R)-(Indol-3-yl)lactate; 2-Oxoindole-3-acetate; Didemethylasterriquinone D

[Related pathways]
  Glycolysis / Gluconeogenesis; Benzoate degradation; Phenylalanine, tyrosine and tryptophan biosynthesis; Aminobenzoate degradation; Nicotinate and nicotinamide metabolism
